Alpha-ribazole biosynthesis in Vineibacter terrae

Class: Nucleoside biosynthesis. Proteins placed by automatic annotation (unreviewed entries).

Sub-pathway: alpha-ribazole from 5,6-dimethylbenzimidazole
Step 1 of 2: nicotinate-nucleotide--dimethylbenzimidazole phosphoribosyltransferase (EC 2.4.2.21). Genes: cobT (FHP25_22940, A0A5C8PGU9)
  5,6-dimethylbenzimidazole + nicotinate beta-D-ribonucleotide = alpha-ribazole 5'-phosphate + nicotinate + H(+) [RHEA:11196]
